# Ribosome - Methylomarinovum caldicuralii
KEGG pathway mcau03010
Organism: Methylomarinovum caldicuralii (Prokaryotes > Bacteria > other Gammaproteobacteria > Methylomarinovum)
Genes are placed on KEGG's reference pathway by orthology. The organism may not use every step.
Class: Genetic Information Processing > Translation

Genes:
  MIT9_P1149: small subunit ribosomal protein S1 [K02945]
  MIT9_P0526: small subunit ribosomal protein S2 [K02967]
  MIT9_P0102: small subunit ribosomal protein S3 [K02982]
  MIT9_P0084: small subunit ribosomal protein S4 [K02986]
  MIT9_P0091: small subunit ribosomal protein S5 [K02988]
  MIT9_P0286: small subunit ribosomal protein S6 [K02990]
  MIT9_P0112: small subunit ribosomal protein S7 [K02992]
  MIT9_P0094: small subunit ribosomal protein S8 [K02994]
  MIT9_P1087: small subunit ribosomal protein S9 [K02996]
  MIT9_P0109: small subunit ribosomal protein S10 [K02946]
  MIT9_P0085: small subunit ribosomal protein S11 [K02948]
  MIT9_P0113: small subunit ribosomal protein S12 [K02950]
  MIT9_P0086: small subunit ribosomal protein S13 [K02952]
  MIT9_P0095: small subunit ribosomal protein S14 [K02954]
  MIT9_P1402: small subunit ribosomal protein S15 [K02956]
  MIT9_P1902: small subunit ribosomal protein S16 [K02959]
  MIT9_P0099: small subunit ribosomal protein S17 [K02961]
  MIT9_P0285: small subunit ribosomal protein S18 [K02963]
  MIT9_P0104: small subunit ribosomal protein S19 [K02965]
  MIT9_P0666: small subunit ribosomal protein S20 [K02968]
  MIT9_P1933: small subunit ribosomal protein S21 [K02970]
  MIT9_P0118: large subunit ribosomal protein L1 [K02863]
  MIT9_P0105: large subunit ribosomal protein L2 [K02886]
  MIT9_P0108: large subunit ribosomal protein L3 [K02906]
  MIT9_P0107: large subunit ribosomal protein L4 [K02926]
  MIT9_P0096: large subunit ribosomal protein L5 [K02931]
  MIT9_P0093: large subunit ribosomal protein L6 [K02933]
  MIT9_P0116: large subunit ribosomal protein L7/L12 [K02935]
  MIT9_P0283: large subunit ribosomal protein L9 [K02939]
  MIT9_P0117: large subunit ribosomal protein L10 [K02864]
  MIT9_P0119: large subunit ribosomal protein L11 [K02867]
  MIT9_P1088: large subunit ribosomal protein L13 [K02871]
  MIT9_P0098: large subunit ribosomal protein L14 [K02874]
  MIT9_P0089: large subunit ribosomal protein L15 [K02876]
  MIT9_P0101: large subunit ribosomal protein L16 [K02878]
  MIT9_P0082: large subunit ribosomal protein L17 [K02879]
  MIT9_P0092: large subunit ribosomal protein L18 [K02881]
  MIT9_P1899: large subunit ribosomal protein L19 [K02884]
  MIT9_P2285: large subunit ribosomal protein L20 [K02887]
  MIT9_P0670: large subunit ribosomal protein L21 [K02888]
  MIT9_P0103: large subunit ribosomal protein L22 [K02890]
  MIT9_P0106: large subunit ribosomal protein L23 [K02892]
  MIT9_P0097: large subunit ribosomal protein L24 [K02895]
  MIT9_P0124: large subunit ribosomal protein L25 [K02897]
  MIT9_P0669: large subunit ribosomal protein L27 [K02899]
  MIT9_P0962: large subunit ribosomal protein L28 [K02902]
  MIT9_P0100: large subunit ribosomal protein L29 [K02904]
  MIT9_P0090: large subunit ribosomal protein L30 [K02907]
  MIT9_P2105: large subunit ribosomal protein L31 [K02909]
  MIT9_P1867: large subunit ribosomal protein L32 [K02911]
  MIT9_P0961: large subunit ribosomal protein L33 [K02913]
  MIT9_P2632: large subunit ribosomal protein L34 [K02914]
  MIT9_P2286: large subunit ribosomal protein L35 [K02916]
  MIT9_P0087: large subunit ribosomal protein L36 [K02919]
